# Pyrimidine metabolism - Malania oleifera
KEGG pathway mof00240
Organism: Malania oleifera (Eukaryotes > Plants > Eudicots > Ximeniaceae)
Genes are placed on KEGG's reference pathway by orthology. The organism may not use every step.
Class: Metabolism > Nucleotide metabolism

## Pyrimidine degradation, uracil => beta-alanine, thymine => 3-aminoisobutanoate (module M00046, complete in this genome)
1) Uracil <=> 5,6-Dihydrouracil. 5,6-Dihydrouracil + NADP+ <=> Uracil + NADPH + H+ (R00978, EC 1.3.1.2). Catalysed by dihydropyrimidine dehydrogenase (NADP+): 131150650.
2) 5,6-Dihydrouracil <=> 3-Ureidopropionate. 5,6-Dihydrouracil + H2O <=> 3-Ureidopropionate (R02269, EC 3.5.2.2). Catalysed by dihydropyrimidinase: 131149098.
3) 3-Ureidopropionate => beta-Alanine. 3-Ureidopropionate + H2O <=> beta-Alanine + CO2 + Ammonia (R00905, EC 3.5.1.6). Catalysed by beta-ureidopropionase: 131163604.
4) New starting compound: Thymine <=> (R)-5,6-Dihydrothymine. (R)-5,6-Dihydrothymine + NADP+ <=> Thymine + NADPH + H+ (R01415, EC 1.3.1.2). Catalysed by dihydropyrimidine dehydrogenase (NADP+): 131150650.
5) (R)-5,6-Dihydrothymine <=> (R)-3-Ureidoisobutyrate. (R)-5,6-Dihydrothymine + H2O <=> (R)-3-Ureidoisobutyrate (R03055, EC 3.5.2.2). Catalysed by dihydropyrimidinase: 131149098.
6) (R)-3-Ureidoisobutyrate => (R)-3-Amino-2-methylpropanoate. (R)-3-Ureidoisobutyrate + H2O <=> (R)-3-Amino-2-methylpropanoate + CO2 + Ammonia (R04666, EC 3.5.1.6). Catalysed by beta-ureidopropionase: 131163604.

## Pyrimidine deoxyribonucleotide biosynthesis, UDP => dTTP (module M00938, complete in this genome)
1) UDP => dUDP. dUDP + Thioredoxin disulfide + H2O <=> Thioredoxin + UDP (R02018, EC 1.17.4.1). Catalysed by ribonucleoside-diphosphate reductase subunit M1: 131160456; ribonucleoside-diphosphate reductase subunit M2: 131150234, 131154900, 131155309, 131168333.
2) dUDP <=> dUTP. ATP + dUDP <=> ADP + dUTP (R02331, EC 2.7.4.6). Catalysed by nucleoside-diphosphate kinase: 131157025, 131159495, 131160117.
3) dUTP => dUMP. dUTP + H2O <=> dUMP + Diphosphate (R02100, EC 3.6.1.23). Catalysed by dUTP diphosphatase: 131163005.
4) dUMP => dTMP. dUMP + 5,10-Methylenetetrahydrofolate <=> Dihydrofolate + dTMP (R02101, EC 2.1.1.45). Catalysed by dihydrofolate reductase / thymidylate synthase: 131156495.
5) dTMP => dTDP. ATP + dTMP <=> ADP + dTDP (R02094, EC 2.7.4.9). Catalysed by dTMP kinase: 131167818.
6) dTDP <=> dTTP. ATP + dTDP <=> ADP + dTTP (R02093, EC 2.7.4.6). Catalysed by nucleoside-diphosphate kinase: 131157025, 131159495, 131160117.

## Pyrimidine ribonucleotide biosynthesis, UMP => UDP/UTP,CDP/CTP (module M00052, complete in this genome)
1) UMP <=> UDP. ATP + UMP <=> ADP + UDP (R00158, EC 2.7.4.14, 2.7.4.22). Catalysed by uridylate kinase: 131166000; UMP-CMP kinase: 131146786, 131159662, 131165329.
2) UDP <=> UTP. ATP + UDP <=> ADP + UTP (R00156, EC 2.7.4.6). Catalysed by nucleoside-diphosphate kinase: 131157025, 131159495, 131160117.
3) UTP => CTP. ATP + UTP + Ammonia <=> ADP + Orthophosphate + CTP (R00571, EC 6.3.4.2). Catalysed by CTP synthase: 131145142, 131155602, 131159715, 131160251. Alternatively: ATP + UTP + L-Glutamine + H2O <=> ADP + Orthophosphate + CTP + L-Glutamate (R00573, EC 6.3.4.2). Catalysed by CTP synthase: 131145142, 131155602, 131159715, 131160251.
4) CTP <=> CDP. ATP + CDP <=> ADP + CTP (R00570, EC 2.7.4.6). Catalysed by nucleoside-diphosphate kinase: 131157025, 131159495, 131160117.

## Deoxyribonucleotide biosynthesis, ADP/GDP/CDP/UDP => dATP/dGTP/dCTP/dUTP (module M00053, complete in this genome)
1) ADP => dADP. dADP + Thioredoxin disulfide + H2O <=> Thioredoxin + ADP (R02017, EC 1.17.4.1). Catalysed by ribonucleoside-diphosphate reductase subunit M1: 131160456; ribonucleoside-diphosphate reductase subunit M2: 131150234, 131154900, 131155309, 131168333.
2) dADP => dATP. ATP + dADP <=> ADP + dATP (R01137, EC 2.7.4.6). Catalysed by nucleoside-diphosphate kinase: 131157025, 131159495, 131160117.
3) New starting compound: GDP => dGDP. dGDP + Thioredoxin disulfide + H2O <=> GDP + Thioredoxin (R02019, EC 1.17.4.1). Catalysed by ribonucleoside-diphosphate reductase subunit M1: 131160456; ribonucleoside-diphosphate reductase subunit M2: 131150234, 131154900, 131155309, 131168333.
4) dGDP => dGTP. ATP + dGDP <=> ADP + dGTP (R01857, EC 2.7.4.6). Catalysed by nucleoside-diphosphate kinase: 131157025, 131159495, 131160117.
5) New starting compound: CDP => dCDP. dCDP + Thioredoxin disulfide + H2O <=> Thioredoxin + CDP (R02024, EC 1.17.4.1). Catalysed by ribonucleoside-diphosphate reductase subunit M1: 131160456; ribonucleoside-diphosphate reductase subunit M2: 131150234, 131154900, 131155309, 131168333.
6) dCDP <=> dCTP. ATP + dCDP <=> ADP + dCTP (R02326, EC 2.7.4.6). Catalysed by nucleoside-diphosphate kinase: 131157025, 131159495, 131160117.
7) New starting compound: UDP => dUDP. Reaction R02018 (131160456, 131150234, 131154900, 131155309, 131168333), as in step 1 of module M00938.
8) dUDP <=> dUTP. Reaction R02331 (131157025, 131159495, 131160117), as in step 2 of module M00938.

## Further reactions
- L-Glutamine => Carbamoyl phosphate. 2 ATP + L-Glutamine + HCO3- + H2O <=> 2 ADP + Orthophosphate + L-Glutamate + Carbamoyl phosphate (R00575, EC 6.3.5.5). Catalysed by carbamoyl-phosphate synthase large subunit: 131149836, 131149837; carbamoyl-phosphate synthase small subunit: 131154220.
- Carbamoyl phosphate => N-Carbamoyl-L-aspartate. Carbamoyl phosphate + L-Aspartate <=> Orthophosphate + N-Carbamoyl-L-aspartate (R01397, EC 2.1.3.2). Catalysed by aspartate carbamoyltransferase catalytic subunit: 131164484.
- N-Carbamoyl-L-aspartate <=> (S)-Dihydroorotate. (S)-Dihydroorotate + H2O <=> N-Carbamoyl-L-aspartate (R01993, EC 3.5.2.3). Catalysed by dihydroorotase: 131149256.
- (S)-Dihydroorotate <=> Orotate. (S)-Dihydroorotate + Quinone <=> Orotate + Hydroquinone (R01868, EC 1.3.5.2). Catalysed by dihydroorotate dehydrogenase: 131154556.
- Orotate + 5-Phospho-alpha-D-ribose 1-diphosphate <=> Orotidine 5'-phosphate. Orotidine 5'-phosphate + Diphosphate <=> Orotate + 5-Phospho-alpha-D-ribose 1-diphosphate (R01870, EC 2.4.2.10). Catalysed by uridine monophosphate synthetase: 131163827.
- Orotidine 5'-phosphate => UMP. Orotidine 5'-phosphate <=> UMP + CO2 (R00965, EC 4.1.1.23). Catalysed by uridine monophosphate synthetase: 131163827.
- Uracil => UMP. UMP + Diphosphate <=> Uracil + 5-Phospho-alpha-D-ribose 1-diphosphate (R00966, EC 2.4.2.9). Catalysed by uracil phosphoribosyltransferase: 131159860.
- UMP => Uridine. UMP + H2O <=> Uridine + Orthophosphate (R00963, EC 3.1.3.5). Catalysed by 5'/3'-nucleotidase: 131151076, 131164939.
- Uridine => UMP. ATP + Uridine <=> ADP + UMP (R00964, EC 2.7.1.48). Catalysed by uridine kinase: 131146108, 131153083, 131167993, 131168055, 131168268.
- Uracil <=> Pseudouridine 5'-phosphate. Uracil + D-Ribose 5-phosphate <=> Pseudouridine 5'-phosphate + H2O (R01055, EC 4.2.1.70). Catalysed by pseudouridylate synthase: 131148931.
- Uridine => UMP. UTP + Uridine <=> UDP + UMP (R00967). Catalysed by uridine kinase: 131146108, 131153083, 131167993, 131168055, 131168268.
- Uridine => UMP. GTP + Uridine <=> GDP + UMP (R00968, EC 2.7.1.48). Catalysed by uridine kinase: 131146108, 131153083, 131167993, 131168055, 131168268.
- Uridine => UMP. ITP + Uridine <=> IDP + UMP (R00970). Catalysed by uridine kinase: 131146108, 131153083, 131167993, 131168055, 131168268.
- Uridine => Uracil. Uridine + H2O <=> Uracil + D-Ribose (R01080, EC 3.2.2.3). Catalysed by uridine nucleosidase: 131150394, 131160998.
- Uridine => UMP. dGTP + Uridine <=> dGDP + UMP (R01880). Catalysed by uridine kinase: 131146108, 131153083, 131167993, 131168055, 131168268.
- Uridine => UMP. dTTP + Uridine <=> dTDP + UMP (R02097). Catalysed by uridine kinase: 131146108, 131153083, 131167993, 131168055, 131168268.
- Uridine => UMP. dCTP + Uridine <=> dCDP + UMP (R02327). Catalysed by uridine kinase: 131146108, 131153083, 131167993, 131168055, 131168268.
- Uridine => UMP. dUTP + Uridine <=> dUDP + UMP (R02332). Catalysed by uridine kinase: 131146108, 131153083, 131167993, 131168055, 131168268.
- UDP => UMP. UDP + H2O <=> UMP + Orthophosphate (R00155, EC 3.6.1.5). Catalysed by apyrase: 131144630, 131148009.
- dUMP => dUDP. ATP + dUMP <=> ADP + dUDP (R02098, EC 2.7.4.9). Catalysed by dTMP kinase: 131167818.
- dUMP => Deoxyuridine. dUMP + H2O <=> Deoxyuridine + Orthophosphate (R02102, EC 3.1.3.5, 3.1.3.89). Catalysed by 5'/3'-nucleotidase: 131151076, 131164939; 5'-deoxynucleotidase: 131153590, 131157036.
- Deoxyuridine => dUMP. ATP + Deoxyuridine <=> ADP + dUMP (R02099, EC 2.7.1.21). Catalysed by thymidine kinase: 131148620, 131148646, 131153305.
- dTMP => Thymidine. dTMP + H2O <=> Thymidine + Orthophosphate (R01569, EC 3.1.3.5, 3.1.3.89). Catalysed by 5'/3'-nucleotidase: 131151076, 131164939; 5'-deoxynucleotidase: 131153590, 131157036.
- Thymidine => dTMP. ATP + Thymidine <=> ADP + dTMP (R01567, EC 2.7.1.21). Catalysed by thymidine kinase: 131148620, 131148646, 131153305.
- dTDP => dTMP. dTDP + H2O <=> dTMP + Orthophosphate (R02092, EC 3.6.1.5). Catalysed by apyrase: 131144630, 131148009.
- dTTP => dTDP. dTTP + H2O <=> dTDP + Orthophosphate (R02095, EC 3.6.1.5). Catalysed by apyrase: 131144630, 131148009.
- dTTP => dTMP. dTTP + H2O <=> dTMP + Diphosphate (R11323, EC 3.6.1.9). Catalysed by ectonucleotide pyrophosphatase/phosphodiesterase family member 1/3: 131157289.
- UTP => UDP. UTP + H2O <=> UDP + Orthophosphate (R00159, EC 3.6.1.5). Catalysed by apyrase: 131144630, 131148009.
- UTP => UMP. UTP + H2O <=> UMP + Diphosphate (R00662, EC 3.6.1.9). Catalysed by ectonucleotide pyrophosphatase/phosphodiesterase family member 1/3: 131157289.
- CTP => CMP. CTP + H2O <=> CMP + Diphosphate (R00515, EC 3.6.1.9). Catalysed by ectonucleotide pyrophosphatase/phosphodiesterase family member 1/3: 131157289.
- Cytidine => CMP. ATP + Cytidine <=> ADP + CMP (R00513, EC 2.7.1.48). Catalysed by uridine kinase: 131146108, 131153083, 131167993, 131168055, 131168268.
- CMP => Cytidine. CMP + H2O <=> Cytidine + Orthophosphate (R00511, EC 3.1.3.5, 3.1.3.91). Catalysed by 5'/3'-nucleotidase: 131151076, 131164939; 7-methylguanosine nucleotidase: 131165978.
- Cytidine => CMP. UTP + Cytidine <=> UDP + CMP (R00516). Catalysed by uridine kinase: 131146108, 131153083, 131167993, 131168055, 131168268.
- CMP <=> CDP. ATP + CMP <=> ADP + CDP (R00512, EC 2.7.4.14). Catalysed by UMP-CMP kinase: 131146786, 131159662, 131165329.
- CDP => CMP. CDP + H2O <=> CMP + Orthophosphate (R00514, EC 3.6.1.5). Catalysed by apyrase: 131144630, 131148009.
- dCTP => dCMP. dCTP + H2O <=> dCMP + Diphosphate (R01668, EC 3.6.1.12). Catalysed by dCTP diphosphatase: 131145423, 131151267, 131155371.
- dCMP => dUMP. dCMP + H2O <=> dUMP + Ammonia (R01663, EC 3.5.4.12). Catalysed by dCMP deaminase: 131160245.
- dCMP => Deoxycytidine. dCMP + H2O <=> Deoxycytidine + Orthophosphate (R01664, EC 3.1.3.5, 3.1.3.89). Catalysed by 5'/3'-nucleotidase: 131151076, 131164939; 5'-deoxynucleotidase: 131153590, 131157036.
- dCMP <=> dCDP. ATP + dCMP <=> ADP + dCDP (R01665, EC 2.7.4.14). Catalysed by UMP-CMP kinase: 131146786, 131159662, 131165329.
- 2'-Deoxy-5-hydroxymethylcytidine-5'-diphosphate => 2'-Deoxy-5-hydroxymethylcytidine-5'-triphosphate. 2'-Deoxy-5-hydroxymethylcytidine-5'-diphosphate + ATP <=> 2'-Deoxy-5-hydroxymethylcytidine-5'-triphosphate + ADP (R00139, EC 2.7.4.6). Catalysed by nucleoside-diphosphate kinase: 131157025, 131159495, 131160117.
- Deoxycytidine => Deoxyuridine. Deoxycytidine + H2O <=> Deoxyuridine + Ammonia (R02485, EC 3.5.4.5). Catalysed by cytidine deaminase: 131158169.
- Cytidine => CMP. GTP + Cytidine <=> GDP + CMP (R00517, EC 2.7.1.48). Catalysed by uridine kinase: 131146108, 131153083, 131167993, 131168055, 131168268.
- Cytidine => CMP. dATP + Cytidine <=> dADP + CMP (R01548). Catalysed by uridine kinase: 131146108, 131153083, 131167993, 131168055, 131168268.
- Cytidine => Uridine. Cytidine + H2O <=> Uridine + Ammonia (R01878, EC 3.5.4.5). Catalysed by cytidine deaminase: 131158169.
- Cytidine => CMP. dGTP + Cytidine <=> dGDP + CMP (R02091). Catalysed by uridine kinase: 131146108, 131153083, 131167993, 131168055, 131168268.
- Cytidine => CMP. dCTP + Cytidine <=> dCDP + CMP (R02371). Catalysed by uridine kinase: 131146108, 131153083, 131167993, 131168055, 131168268.
- Cytidine => CMP. dUTP + Cytidine <=> dUDP + CMP (R02372). Catalysed by uridine kinase: 131146108, 131153083, 131167993, 131168055, 131168268.
- CTP => CDP. CTP + H2O <=> CDP + Orthophosphate (R00569, EC 3.6.1.5). Catalysed by apyrase: 131144630, 131148009.
- P1,P4-Bis(5'-uridyl) tetraphosphate => UTP. P1,P4-Bis(5'-uridyl) tetraphosphate + H2O <=> UTP + UMP (R00969, EC 3.6.1.17). Catalysed by bis(5'-nucleosidyl)-tetraphosphatase: 131153177.
- 3'-UMP => Uridine. 3'-UMP + H2O <=> Uridine + Orthophosphate (R01877, EC 3.1.3.6). Catalysed by 5'/3'-nucleotidase: 131151076, 131164939.
- 3'-CMP => Cytidine. 3'-CMP + H2O <=> Cytidine + Orthophosphate (R02370, EC 3.1.3.6). Catalysed by 5'/3'-nucleotidase: 131151076, 131164939.

## Modules complete in this genome
- Pyrimidine degradation, uracil => beta-alanine, thymine => 3-aminoisobutanoate (M00046)
- Pyrimidine ribonucleotide biosynthesis, UMP => UDP/UTP,CDP/CTP (M00052)
- Deoxyribonucleotide biosynthesis, ADP/GDP/CDP/UDP => dATP/dGTP/dCTP/dUTP (M00053)
- Pyrimidine deoxyribonucleotide biosynthesis, UDP => dTTP (M00938)
